NAD(+) biosynthesis in Hydromonas duriensis

Class: Cofactor biosynthesis. Proteins placed by automatic annotation (unreviewed entries).

Sub-pathway: iminoaspartate from L-aspartate (oxidase route)
Step 1 of 1: L-aspartate oxidase (EC 1.4.3.16). Genes: DFR44_1265 (A0A4R6Y516)
  L-aspartate + O2 = iminosuccinate + H2O2 [RHEA:25876]

Sub-pathway: quinolinate from iminoaspartate
Step 1 of 1: quinolinate synthase (EC 2.5.1.72). Genes: DFR44_12025 (A0A4R6Y5J2)
  iminosuccinate + dihydroxyacetone phosphate = quinolinate + phosphate + 2 H2O + H(+) [RHEA:25888]

Sub-pathway: nicotinate D-ribonucleotide from quinolinate
Step 1 of 1: nicotinate-nucleotide diphosphorylase (carboxylating) (EC 2.4.2.19). Genes: DFR44_104110 (A0A4R6YA45)
  nicotinate beta-D-ribonucleotide + CO2 + diphosphate = quinolinate + 5-phospho-alpha-D-ribose 1-diphosphate + 2 H(+) [RHEA:12733]

Sub-pathway: deamido-NAD(+) from nicotinate D-ribonucleotide
Step 1 of 1: nicotinate-nucleotide adenylyltransferase (EC 2.7.7.18). Genes: nadD (DFR44_11528, A0A4R6Y5W8)
  nicotinate beta-D-ribonucleotide + ATP + H(+) = deamido-NAD(+) + diphosphate [RHEA:22860]

Sub-pathway: NAD(+) from deamido-NAD(+) (L-Gln route)
Step 1 of 1: NAD(+) synthase (glutamine-hydrolyzing) (EC 6.3.5.1). Genes: nadE (DFR44_10899, A0A4R6Y8J1)
  deamido-NAD(+) + L-glutamine + ATP + H2O = L-glutamate + AMP + diphosphate + NAD(+) + H(+) [RHEA:24384]
